A KEGG organism pathway
Organism: Thermotoga maritima MSB8 (Prokaryotes > Bacteria > Thermotogota > Thermotoga)
Derived from the reference map by orthology, which does not show that the pathway is active here.

## Reaction sequence 1
(1) L-Serine => O-Acetyl-L-serine. L-Serine + Acetyl-CoA <=> O-Acetyl-L-serine + CoA (R00586, EC 2.3.1.30). Catalysed by serine O-acetyltransferase: THEMA_01335.
(2) O-Acetyl-L-serine + Hydrogen sulfide => L-Cysteine. O-Acetyl-L-serine + Hydrogen sulfide <=> L-Cysteine + Acetate (R00897, EC 2.5.1.47). Catalysed by cysteine synthase: THEMA_01340.

## Further reactions
- 3'-Phosphoadenylyl sulfate => Adenylyl sulfate. 3'-Phosphoadenylyl sulfate + H2O <=> Adenylyl sulfate + Orthophosphate (R00508, EC 3.1.3.7). Catalysed by bifunctional oligoribonuclease and PAP phosphatase NrnA: THEMA_06275.
- L-Homoserine => O-Succinyl-L-homoserine. Succinyl-CoA + L-Homoserine <=> CoA + O-Succinyl-L-homoserine (R01777, EC 2.3.1.46). Catalysed by homoserine O-succinyltransferase/O-acetyltransferase: THEMA_00230.

The pathway described above: Sulfur metabolism - Thermotoga maritima MSB8
KEGG pathway tmi00920
Class: Metabolism > Energy metabolism

Sulfur is an essential element for life and the metabolism of organic sulfur compounds plays an important role in the global sulfur cycle. Sulfur occurs in various oxidation states ranging from +6 in sulfate to -2 in sulfide (H2S). Sulfate reduction can occur in both an energy consuming assimilatory pathway and an energy producing dissimilatory pathway. The assimilatory pathway, which is found in a wide range of organisms, produces reduced sulfur compounds for the biosynthesis of S-containing amino acids and does not lead to direct excretion of sulfide. In the dissimilatory pathway, which is restricted to obligatory anaerobic bacterial and archaeal lineages, sulfate (or sulfur) is the terminal electron acceptor of the respiratory chain producing large quantities of inorganic sulfide. Both pathways start from the activation of sulfate by reaction with ATP to form adenylyl sulfate (APS). In the assimilatory pathway APS is converted to 3'-phosphoadenylyl sulfate (PAPS) and then reduced to sulfite, and sulfite is further reduced to sulfide by the assimilatory sulfite reductase. In the dissimilatory pathway APS is directly reduced to sulfite, and sulfite is further reduced to sulfide by the dissimilatory sulfite reductase. The capacity for oxidation of sulfur is quite widespread among bacteria and archaea, comprising phototrophs and chemolithoautotrophs. The SOX (sulfur-oxidation) system is a well-known sulfur oxidation pathway and is found in both photosynthetic and non-photosynthetic sulfur-oxidizing bacteria. Green sulfur bacteria and purple sulfur bacteria carry out anoxygenic photosynthesis with reduced sulfur compounds such as sulfide and elemental sulfur, as well as thiosulfate (in some species with the SOX system), as the electron donor for photoautotrophic growth. In some chemolithoautotrophic sulfur oxidizers (such as Thiobacillus denitrificans), it has been suggested that dissimilatory sulfur reduction enzymes operate in the reverse direction, forming a sulfur oxidation pathway from sulfite to APS and then to sulfate.

## Modules complete in this genome
- Cysteine biosynthesis, serine => cysteine (M00021)
